MapMan bin: Photosynthesis > photophosphorylation > photosystem II > PS-II complex > component PsbK
Species: Oryza sativa Japonica Group
Database: MapMan bin assignment (MapMan store resource 541)
Identifier: 1.1.1.2.5
Parent bin: Photosynthesis > photophosphorylation > photosystem II > PS-II complex

Genes assigned to this bin (5):
LOC_Os04g16866 LOC_Os10g21198 LOC_Os02g24642 p0c410|psbk_orysj LOC_Os10g41696
